Glyoxylate and dicarboxylate metabolism in Ruminococcaceae bacterium D16
Subsystem of AGORA2 Ruminococcaceae bacterium D16, a genome-scale metabolic model of Ruminococcaceae bacterium D16, version 2.01. It holds 3 reactions and 8 genes.

- glyoxylate + H2O + NAD+ -> 2 H+ + NADH + oxalate(2-) in the cytosol. Glyoxylate Oxidase, encoded by 552398.3.peg.1089. MetaNetX MNXR100304.
- 2-phosphonatoglycolate(3-) + H2O -> glycolate + phosphate in the cytosol. Phosphoglycolate Phosphatase (EC 3.1.3.18), encoded by 552398.3.peg.1428 or 552398.3.peg.519 or 552398.3.peg.767. MetaNetX MNXR4193.
- L-tartrate -> H2O + Oxaloacetate in the cytosol. L(+)-tartrate dehydratase (EC 4.2.1.32), encoded by (552398.3.peg.1245 and 552398.3.peg.1246) or (552398.3.peg.2353 and 552398.3.peg.2354). MetaNetX MNXR8544.

Genes: 552398.3.peg.1089, 552398.3.peg.1428, 552398.3.peg.519, 552398.3.peg.767, 552398.3.peg.1245, 552398.3.peg.1246, 552398.3.peg.2353, 552398.3.peg.2354